Amino acid metabolism > biosynthesis > glutamate family > glutamate-derived amino acids > proline > main pathway > pyrroline-5-carboxylate reductase
Setaria viridis, MapMan bin assignment (PLAZA 5.0)

Identifier: 4.1.1.1.4.1.2
Parent bin: Amino acid metabolism > biosynthesis > glutamate family > glutamate-derived amino acids > proline > main pathway

Genes assigned to this bin (1):
- LOC117856701 (pyrroline-5-carboxylate reductase)
